A KEGG organism pathway
Organism: Chryseobacterium sp. StRB126 (Prokaryotes > Bacteria > Bacteroidota > Chryseobacterium)
Derived from the reference map by orthology, which does not show that the pathway is active here.

Reaction sequence 1 (genes listed for only part of it):
(1) L-Aspartate => 4-Phospho-L-aspartate. ATP + L-Aspartate <=> ADP + 4-Phospho-L-aspartate (R00480, EC 2.7.2.4). Catalysed by aspartate kinase: CHSO_3792; bifunctional aspartokinase / homoserine dehydrogenase 1: CHSO_0010, thrA (CHSO_4218).
(2) 4-Phospho-L-aspartate => L-Aspartate 4-semialdehyde. L-Aspartate 4-semialdehyde + Orthophosphate + NADP+ <=> 4-Phospho-L-aspartate + NADPH + H+ (R02291, EC 1.2.1.11). Catalysed by aspartate-semialdehyde dehydrogenase: CHSO_0248.
(3) L-Aspartate 4-semialdehyde => (2S,4S)-4-Hydroxy-2,3,4,5-tetrahydrodipicolinate. L-Aspartate 4-semialdehyde + Pyruvate <=> (2S,4S)-4-Hydroxy-2,3,4,5-tetrahydrodipicolinate + H2O (R10147, EC 4.3.3.7). Catalysed by 4-hydroxy-tetrahydrodipicolinate synthase: CHSO_0984, CHSO_2556.
(4) (2S,4S)-4-Hydroxy-2,3,4,5-tetrahydrodipicolinate => 2,3,4,5-Tetrahydrodipicolinate. 2,3,4,5-Tetrahydrodipicolinate + NAD+ + H2O <=> (2S,4S)-4-Hydroxy-2,3,4,5-tetrahydrodipicolinate + NADH + H+ (R04198, EC 1.17.1.8). Catalysed by 4-hydroxy-tetrahydrodipicolinate reductase: CHSO_1346. Alternatively: 2,3,4,5-Tetrahydrodipicolinate + NADP+ + H2O <=> (2S,4S)-4-Hydroxy-2,3,4,5-tetrahydrodipicolinate + NADPH + H+ (R04199, EC 1.17.1.8). Catalysed by 4-hydroxy-tetrahydrodipicolinate reductase: CHSO_1346.
(5) 2,3,4,5-Tetrahydrodipicolinate => N-Succinyl-2-L-amino-6-oxoheptanedioate. Succinyl-CoA + 2,3,4,5-Tetrahydrodipicolinate + H2O <=> CoA + N-Succinyl-2-L-amino-6-oxoheptanedioate (R04365, EC 2.3.1.117). Catalysed by 2,3,4,5-tetrahydropyridine-2,6-dicarboxylate N-succinyltransferase: dapD (CHSO_2466).
(6) N-Succinyl-2-L-amino-6-oxoheptanedioate <=> N-Succinyl-LL-2,6-diaminoheptanedioate. N-Succinyl-LL-2,6-diaminoheptanedioate + 2-Oxoglutarate <=> N-Succinyl-2-L-amino-6-oxoheptanedioate + L-Glutamate (R04475, EC 2.6.1.17). Catalysed by acetylornithine/N-succinyldiaminopimelate aminotransferase: argD (CHSO_1868), CHSO_4088.
(7) N-Succinyl-LL-2,6-diaminoheptanedioate => LL-2,6-Diaminoheptanedioate. Reaction R02734. No gene is listed for this step.
(8) LL-2,6-Diaminoheptanedioate <=> meso-2,6-Diaminoheptanedioate (R02735, EC 5.1.1.7). Catalysed by diaminopimelate epimerase: CHSO_1831.
(9) meso-2,6-Diaminoheptanedioate => L-Lysine. meso-2,6-Diaminoheptanedioate <=> L-Lysine + CO2 (R00451, EC 4.1.1.20). Catalysed by diaminopimelate decarboxylase: CHSO_4814.

Further reactions:
- meso-2,6-Diaminoheptanedioate => UDP-N-acetylmuramoyl-L-alanyl-gamma-D-glutamyl-meso-2,6-diaminopimelate. ATP + UDP-N-acetylmuramoyl-L-alanyl-D-glutamate + meso-2,6-Diaminoheptanedioate <=> ADP + Orthophosphate + UDP-N-acetylmuramoyl-L-alanyl-gamma-D-glutamyl-meso-2,6-diaminopimelate (R02788, EC 6.3.2.13). Catalysed by UDP-N-acetylmuramoyl-L-alanyl-D-glutamate--2,6-diaminopimelate ligase: murE (CHSO_0633).
- UDP-N-acetylmuramoyl-L-alanyl-gamma-D-glutamyl-meso-2,6-diaminopimelate => UDP-N-acetylmuramoyl-L-alanyl-D-glutamyl-6-carboxy-L-lysyl-D-alanyl-D-alanine. ATP + UDP-N-acetylmuramoyl-L-alanyl-gamma-D-glutamyl-meso-2,6-diaminopimelate + D-Alanyl-D-alanine <=> ADP + Orthophosphate + UDP-N-acetylmuramoyl-L-alanyl-D-glutamyl-6-carboxy-L-lysyl-D-alanyl-D-alanine (R04617, EC 6.3.2.10). Catalysed by Alr-MurF fusion protein: CHSO_0544; UDP-N-acetylmuramoyl-tripeptide--D-alanyl-D-alanine ligase: murF (CHSO_3711).
- L-Homoserine <=> L-Aspartate 4-semialdehyde. L-Homoserine + NAD+ <=> L-Aspartate 4-semialdehyde + NADH + H+ (R01773, EC 1.1.1.3). Catalysed by bifunctional aspartokinase / homoserine dehydrogenase 1: CHSO_0010, thrA.
- L-Homoserine <=> L-Aspartate 4-semialdehyde. L-Homoserine + NADP+ <=> L-Aspartate 4-semialdehyde + NADPH + H+ (R01775, EC 1.1.1.3). Catalysed by bifunctional aspartokinase / homoserine dehydrogenase 1: CHSO_0010, thrA.

Compounds on the reference map, across all species:
Acetyl-CoA; 2-Oxoglutarate; L-Lysine; L-Aspartate; L-Homoserine; 2-Oxoadipate; L-Aspartate 4-semialdehyde; N6-(L-1,3-Dicarboxypropyl)-L-lysine; LL-2,6-Diaminoheptanedioate; meso-2,6-Diaminoheptanedioate; L-2-Aminoadipate; (R)-2-Hydroxybutane-1,2,4-tricarboxylate; 4-Phospho-L-aspartate; L-2-Amino-6-oxoheptanedioate; 2,3,4,5-Tetrahydrodipicolinate; (Z)-But-1-ene-1,2,4-tricarboxylate; L-2-Aminoadipate 6-semialdehyde; N6-Acetyl-LL-2,6-diaminoheptanedioate; N-Succinyl-LL-2,6-diaminoheptanedioate; N-Succinyl-2-L-amino-6-oxoheptanedioate; UDP-N-acetylmuramoyl-L-alanyl-gamma-D-glutamyl-meso-2,6-diaminopimelate; UDP-N-acetylmuramoyl-L-alanyl-D-glutamyl-6-carboxy-L-lysyl-D-alanyl-D-alanine; alpha-Aminoadipoyl-S-acyl enzyme; N-Acetyl-L-2-amino-6-oxopimelate; L-2-Aminoadipate adenylate; Homoisocitrate; L-Pyrrolysine; LysW-gamma-L-alpha-aminoadipate; LysW-gamma-L-alpha-aminoadipyl 6-phosphate; LysW-gamma-L-alpha-aminoadipate 6-semialdehyde; LysW-gamma-L-lysine; (2S,4S)-4-Hydroxy-2,3,4,5-tetrahydrodipicolinate; (2R,3R)-3-Methylornithine; (2R,3R)-3-Methylornithinyl-N6-lysine; (2R,3R)-3-Methylglutamyl-5-semialdehyde-N6-lysine

The pathway described above: Lysine biosynthesis - Chryseobacterium sp. StRB126
KEGG pathway chz00300
Class: Metabolism > Amino acid metabolism

Related pathways:
- Glycolysis / Gluconeogenesis; Citrate cycle (TCA cycle); Alanine, aspartate and glutamate metabolism; Glycine, serine and threonine metabolism; Lysine degradation; Peptidoglycan biosynthesis; Pyruvate metabolism
